Organism: Brassica rapa
Source: MapMan bin assignment (PLAZA 5.0)

Genes assigned to this bin (10):
BraA04t18040Z, BraA01t04614Z, BraA06t23288Z, BraA05t20205Z, BraA10t44332Z, BraA10t42626Z, BraA02t05328Z, BraA03t12482Z, BraA10t44335Z, BraA09t38229Z

MapMan bin: Protein modification > phosphorylation > protein tyrosine phosphatase (PTP) superfamily > atypical PTP phosphatase (PFA-DSP)
Identifier: 18.4.24.4
Parent bin: Protein modification > phosphorylation > protein tyrosine phosphatase (PTP) superfamily
